Organism: Legionella drozanskii LLAP-1. Proteins placed by automatic annotation (unreviewed entries).

Sub-pathway: D-ribose 5-phosphate from D-ribulose 5-phosphate (non-oxidative stage)
Step 1 of 1: ribose-5-phosphate isomerase (EC 5.3.1.6). Genes: rpiA (Ldro_2773, A0A0W0SMW7)
  aldehydo-D-ribose 5-phosphate = D-ribulose 5-phosphate [RHEA:14657]

Pathway: pentose phosphate pathway (carbohydrate degradation) in Legionella drozanskii LLAP-1.
